Pathway: Lipopolysaccharide biosynthesis - Lacrimispora xylanolytica
KEGG pathway lxa00540
Organism: Lacrimispora xylanolytica (Prokaryotes > Bacteria > Clostridia > Lacrimispora)
Derived from the reference map by orthology, which does not show that the pathway is active here.
Class: Metabolism > Glycan biosynthesis and metabolism

Lipopolysaccharide (LPS) is the major component of the outer membrane of Gram-negative bacteria consisting of three domains: a hydrophobic anchor called lipid A, a non-repeating core oligosaccharide (OS) and a repetitive glycan polymer called O-antigen or O-polysaccharide (O-PS). The enzymes for the biosynthesis of lipid A are well conserved among Gram-negative bacterial species. The core OS connecting lipid A with O-antigen is divided into inner and outer parts. Five core types, K-12 and R1-R4, are identified in Escherichia coli, with the common inner part composed of Kdo (ketodeoxyoctulosonic acid) and Hep (heptose) residues and the outer part made of various sugar residues. O-antigen is the most variable part used for serotyping of pathogenic Escherichia coli, where about 170 types are known. All three domains are involved in toxicity, pathogenicity, antimicrobial resistance and other activities.

## Reactions
  D-glycero-beta-D-manno-Heptose 1,7-bisphosphate => D-glycero-beta-D-manno-Heptose 1-phosphate. D-glycero-beta-D-manno-Heptose 1,7-bisphosphate + H2O <=> D-glycero-beta-D-manno-Heptose 1-phosphate + Orthophosphate (R05647, EC 3.1.3.82). Catalysed by D-glycero-D-manno-heptose 1,7-bisphosphate phosphatase: OW255_03135.
  D-glycero-alpha-D-manno-Heptose 7-phosphate => D-glycero-alpha-D-manno-Heptose 1,7-bisphosphate. D-glycero-alpha-D-manno-Heptose 7-phosphate + ATP <=> D-glycero-alpha-D-manno-Heptose 1,7-bisphosphate + ADP (R09770, EC 2.7.1.168). Catalysed by D-glycero-alpha-D-manno-heptose-7-phosphate kinase: OW255_03130.
  D-glycero-alpha-D-manno-Heptose 1,7-bisphosphate => D-glycero-alpha-D-manno-Heptose 1-phosphate. D-glycero-alpha-D-manno-Heptose 1,7-bisphosphate + H2O <=> D-glycero-alpha-D-manno-Heptose 1-phosphate + Orthophosphate (R09771, EC 3.1.3.83). Catalysed by D-glycero-D-manno-heptose 1,7-bisphosphate phosphatase: OW255_03135.
  D-glycero-alpha-D-manno-Heptose 1-phosphate + GTP <=> GDP-D-glycero-alpha-D-manno-heptose + Diphosphate (R09772, EC 2.7.7.71). Catalysed by D-glycero-alpha-D-manno-heptose 1-phosphate guanylyltransferase: OW255_03125.
